# C5-Branched dibasic acid metabolism - Pontibacillus sp. HMF3514
KEGG pathway pof00660
Organism: Pontibacillus sp. HMF3514 (Prokaryotes > Bacteria > Bacilli > Pontibacillus)
Genes are placed on KEGG's reference pathway by orthology. The organism may not use every step.
Class: Metabolism > Carbohydrate metabolism

Isoleucine biosynthesis, pyruvate => 2-oxobutanoate (module M00535, partly present)
1. Pyruvate => (R)-2-Methylmalate. Reaction R07399. No gene is listed for this step.
2. (R)-2-Methylmalate <=> 2-Methylmaleate. (R)-2-Methylmalate <=> 2-Methylmaleate + H2O (R03896, EC 4.2.1.35). Catalysed by 3-isopropylmalate/(R)-2-methylmalate dehydratase large subunit: leuC (GS400_03565); 3-isopropylmalate/(R)-2-methylmalate dehydratase small subunit: leuD (GS400_03570).
3. 2-Methylmaleate <=> D-erythro-3-Methylmalate. 2-Methylmaleate + H2O <=> D-erythro-3-Methylmalate (R03898, EC 4.2.1.35). Catalysed by 3-isopropylmalate/(R)-2-methylmalate dehydratase large subunit: leuC; 3-isopropylmalate/(R)-2-methylmalate dehydratase small subunit: leuD.
4. D-erythro-3-Methylmalate <=> 2-Oxobutanoate. 2-Oxobutanoate + CO2 + NADH + H+ <=> D-erythro-3-Methylmalate + NAD+ (R00994, EC 1.1.1.85). Catalysed by 3-isopropylmalate dehydrogenase: leuB (GS400_03560).

Further reactions
- Pyruvate => (S)-2-Acetolactate. (S)-2-Acetolactate + CO2 <=> 2 Pyruvate (R00226, EC 2.2.1.6). Catalysed by acetolactate synthase I/II/III large subunit: ilvB (GS400_03540), GS400_06925, GS400_17535, GS400_18600; acetolactate synthase I/III small subunit: ilvN (GS400_03545).
- Itaconate <=> Itaconyl-CoA. ATP + Itaconate + CoA <=> ADP + Orthophosphate + Itaconyl-CoA (R02404, EC 6.2.1.5). Catalysed by succinyl-CoA synthetase alpha subunit: sucD (GS400_09105); succinyl-CoA synthetase beta subunit: sucC (GS400_09100).
